AGORA2 Veillonella montpellierensis DNF00314: Urea cycle
Organism: Veillonella montpellierensis DNF00314
3 reactions and 2 genes.

1. L-Glutamate 5-Semialdehyde Dehydratase (Spontaneous) (G5SADs)
   L-Glutamate 5-semialdehyde -> 1-Pyrroline-5-carboxylate + H2O + H+  (cytosol)
   Rhea 28237; KEGG R03314; MetaNetX MNXR99897

2. Ornithine Decarboxylase (ORNDC), EC 4.1.1.17
   H+ + Ornithine -> CO2 + Putrescine  (cytosol)
   Genes: HMPREF0872_RS05560
   Rhea 22967; KEGG R00670; MetaNetX MNXR102209

3. Spermidine Synthase (SPMS), EC 2.5.1.16
   S-Adenosylmethioninamine + Putrescine -> 5-Methylthioadenosine + H+ + Spermidine  (cytosol)
   Genes: HMPREF0872_RS06955
   KEGG R01920; MetaNetX MNXR95860